Fatty acid degradation - Flavobacterium panici
KEGG pathway fpb00071
Organism: Flavobacterium panici (Prokaryotes > Bacteria > Bacteroidota > Flavobacterium)
Genes are placed on KEGG's reference pathway by orthology. The organism may not use every step.
Class: Metabolism > Lipid metabolism

beta-Oxidation (module M00087, partly present)
1. Palmitoyl-CoA => trans-Hexadec-2-enoyl-CoA. Palmitoyl-CoA + FAD <=> trans-Hexadec-2-enoyl-CoA + FADH2 (R01279, EC 1.3.3.6). Catalysed by acyl-CoA oxidase: NLJ00_15965.
2. trans-Hexadec-2-enoyl-CoA <=> (S)-3-Hydroxyhexadecanoyl-CoA. Reaction R04738. No gene is listed for this step.
3. (S)-3-Hydroxyhexadecanoyl-CoA <=> 3-Oxopalmitoyl-CoA. (S)-3-Hydroxyhexadecanoyl-CoA + NAD+ <=> 3-Oxopalmitoyl-CoA + NADH + H+ (R04737, EC 1.1.1.35). Catalysed by 3-hydroxyacyl-CoA dehydrogenase: NLJ00_23325.
4. 3-Oxopalmitoyl-CoA <=> Tetradecanoyl-CoA + Acetyl-CoA. Tetradecanoyl-CoA + Acetyl-CoA <=> CoA + 3-Oxopalmitoyl-CoA (R03991, EC 2.3.1.16). Catalysed by acetyl-CoA acyltransferase: NLJ00_23335.
5. Tetradecanoyl-CoA => trans-Tetradec-2-enoyl-CoA. Tetradecanoyl-CoA + FAD <=> trans-Tetradec-2-enoyl-CoA + FADH2 (R03990, EC 1.3.3.6). Catalysed by acyl-CoA oxidase: NLJ00_15965.
6. trans-Tetradec-2-enoyl-CoA <=> (S)-3-Hydroxytetradecanoyl-CoA. Reaction R04740. No gene is listed for this step.
7. (S)-3-Hydroxytetradecanoyl-CoA <=> 3-Oxotetradecanoyl-CoA. (S)-3-Hydroxytetradecanoyl-CoA + NAD+ <=> 3-Oxotetradecanoyl-CoA + NADH (R04739, EC 1.1.1.35). Catalysed by 3-hydroxyacyl-CoA dehydrogenase: NLJ00_23325.
8. 3-Oxotetradecanoyl-CoA <=> Lauroyl-CoA + Acetyl-CoA. Lauroyl-CoA + Acetyl-CoA <=> CoA + 3-Oxotetradecanoyl-CoA (R03858, EC 2.3.1.16). Catalysed by acetyl-CoA acyltransferase: NLJ00_23335.
9. Lauroyl-CoA => 2-trans-Dodecenoyl-CoA. Lauroyl-CoA + FAD <=> 2-trans-Dodecenoyl-CoA + FADH2 (R03857, EC 1.3.3.6). Catalysed by acyl-CoA oxidase: NLJ00_15965.
10. 2-trans-Dodecenoyl-CoA <=> (S)-3-Hydroxydodecanoyl-CoA. Reaction R04170. No gene is listed for this step.
11. (S)-3-Hydroxydodecanoyl-CoA <=> 3-Oxododecanoyl-CoA. (S)-3-Hydroxydodecanoyl-CoA + NAD+ <=> 3-Oxododecanoyl-CoA + NADH + H+ (R04741, EC 1.1.1.35). Catalysed by 3-hydroxyacyl-CoA dehydrogenase: NLJ00_23325.
12. 3-Oxododecanoyl-CoA <=> Decanoyl-CoA + Acetyl-CoA. Decanoyl-CoA + Acetyl-CoA <=> CoA + 3-Oxododecanoyl-CoA (R04742, EC 2.3.1.16). Catalysed by acetyl-CoA acyltransferase: NLJ00_23335.
13. Decanoyl-CoA => trans-Dec-2-enoyl-CoA. Decanoyl-CoA + FAD <=> trans-Dec-2-enoyl-CoA + FADH2 (R04754, EC 1.3.3.6). Catalysed by acyl-CoA oxidase: NLJ00_15965.
14. trans-Dec-2-enoyl-CoA <=> (S)-Hydroxydecanoyl-CoA. Reaction R04744. No gene is listed for this step.
15. (S)-Hydroxydecanoyl-CoA <=> 3-Oxodecanoyl-CoA. (S)-Hydroxydecanoyl-CoA + NAD+ <=> 3-Oxodecanoyl-CoA + NADH + H+ (R04743, EC 1.1.1.35). Catalysed by 3-hydroxyacyl-CoA dehydrogenase: NLJ00_23325.
16. 3-Oxodecanoyl-CoA <=> Octanoyl-CoA + Acetyl-CoA. Octanoyl-CoA + Acetyl-CoA <=> CoA + 3-Oxodecanoyl-CoA (R03778, EC 2.3.1.16). Catalysed by acetyl-CoA acyltransferase: NLJ00_23335.
17. Octanoyl-CoA => trans-Oct-2-enoyl-CoA. Octanoyl-CoA + FAD <=> trans-Oct-2-enoyl-CoA + FADH2 (R03777, EC 1.3.3.6). Catalysed by acyl-CoA oxidase: NLJ00_15965.
18. trans-Oct-2-enoyl-CoA <=> (S)-3-Hydroxyoctanoyl-CoA. Reaction R04746. No gene is listed for this step.
19. (S)-3-Hydroxyoctanoyl-CoA <=> 3-Oxooctanoyl-CoA. (S)-3-Hydroxyoctanoyl-CoA + NAD+ <=> 3-Oxooctanoyl-CoA + NADH + H+ (R04745, EC 1.1.1.35). Catalysed by 3-hydroxyacyl-CoA dehydrogenase: NLJ00_23325.
20. 3-Oxooctanoyl-CoA <=> Hexanoyl-CoA + Acetyl-CoA. Hexanoyl-CoA + Acetyl-CoA <=> CoA + 3-Oxooctanoyl-CoA (R04747, EC 2.3.1.16). Catalysed by acetyl-CoA acyltransferase: NLJ00_23335.
21. Hexanoyl-CoA => trans-Hex-2-enoyl-CoA. Hexanoyl-CoA + FAD <=> trans-Hex-2-enoyl-CoA + FADH2 (R04751, EC 1.3.3.6). Catalysed by acyl-CoA oxidase: NLJ00_15965.
22. trans-Hex-2-enoyl-CoA <=> (S)-Hydroxyhexanoyl-CoA. Reaction R04749. No gene is listed for this step.
23. (S)-Hydroxyhexanoyl-CoA <=> 3-Oxohexanoyl-CoA. (S)-Hydroxyhexanoyl-CoA + NAD+ <=> 3-Oxohexanoyl-CoA + NADH + H+ (R04748, EC 1.1.1.35). Catalysed by 3-hydroxyacyl-CoA dehydrogenase: NLJ00_23325.
24. 3-Oxohexanoyl-CoA <=> Butanoyl-CoA + Acetyl-CoA. Acetyl-CoA + Butanoyl-CoA <=> CoA + 3-Oxohexanoyl-CoA (R01177, EC 2.3.1.16, 2.3.1.9). Catalysed by acetyl-CoA C-acetyltransferase: NLJ00_16335, NLJ00_22470; acetyl-CoA acyltransferase: NLJ00_23335.
25. Butanoyl-CoA => Crotonoyl-CoA. Butanoyl-CoA + FAD <=> FADH2 + Crotonoyl-CoA (R01175, EC 1.3.3.6). Catalysed by acyl-CoA oxidase: NLJ00_15965.
26. Crotonoyl-CoA <=> (S)-3-Hydroxybutanoyl-CoA. Reaction R03026. No gene is listed for this step.
27. (S)-3-Hydroxybutanoyl-CoA <=> Acetoacetyl-CoA. (S)-3-Hydroxybutanoyl-CoA + NAD+ <=> Acetoacetyl-CoA + NADH + H+ (R01975, EC 1.1.1.35). Catalysed by 3-hydroxyacyl-CoA dehydrogenase: NLJ00_23325.
28. Acetoacetyl-CoA <=> Acetyl-CoA. 2 Acetyl-CoA <=> CoA + Acetoacetyl-CoA (R00238, EC 2.3.1.16, 2.3.1.9). Catalysed by acetyl-CoA C-acetyltransferase: NLJ00_16335, NLJ00_22470; acetyl-CoA acyltransferase: NLJ00_23335.

Further reactions
* Hexadecanoic acid <=> Palmitoyl-CoA. ATP + Hexadecanoic acid + CoA <=> AMP + Palmitoyl-CoA + Diphosphate (R01280, EC 6.2.1.3). Catalysed by long-chain-fatty-acid---CoA ligase: NLJ00_23190.
* Glutaryl-CoA => Crotonoyl-CoA. Glutaryl-CoA + FAD <=> FADH2 + Crotonoyl-CoA + CO2 (R02487, EC 1.3.8.6). Catalysed by glutaryl-CoA dehydrogenase: NLJ00_06815.
* Aldehyde <=> Fatty acid. Aldehyde + NAD+ + H2O <=> Fatty acid + NADH + H+ (R00631, EC 1.2.1.3). Catalysed by aldehyde dehydrogenase (NAD+): NLJ00_23115.

Modules complete in this genome
* beta-Oxidation, acyl-CoA synthesis (M00086)
